Organism: Eragrostis curvula
Source: MapMan bin assignment (PLAZA 5.0)

Genes assigned to this bin (2):
- EJB05_21112
- EJB05_06567

MapMan bin: Phytohormone action > gibberellin > perception and signal transduction > substrate adaptor of SCF ubiquitin ligase (SLY)
Identifier: 11.6.2.3
Parent bin: Phytohormone action > gibberellin > perception and signal transduction
